# Nutrient uptake > nitrogen assimilation > ammonium assimilation > glutamine synthetase activities > plastidial glutamine synthetase (GLN2)

Organism: Quercus lobata
Source: MapMan bin assignment (PLAZA 5.0)

Genes assigned to this bin (1):
- GS2 (glutamine synthetase 2)

Identifier: 25.1.4.1.2
Parent bin: Nutrient uptake > nitrogen assimilation > ammonium assimilation > glutamine synthetase activities
